Organism: Brassica oleracea
Source: MapMan bin assignment (PLAZA 5.0)

Receptor protein (4):
BolC3t17805H, BolC4t25926H, BolC7t42295H, BolC7t43785H

Transducer (8):
BolC3t17104H, BolC5t33762H, BolC5t28971H, BolC7t44345H, BolC1t04222H, BolC9t53356H, BolC6t38060H, BolC4t26152H

B-type ARR response activator (18):
BolC1t00693H, BolC1t02634H, BolC1t04704H, BolC2t06264H, BolC2t07473H, BolC2t11070H, BolC3t17126H, BolC4t27054H, BolC5t32224H, BolC5t33699H, BolC6t38944H, BolC6t39194H, BolC7t45288H, BolC7t46347H, BolC8t47246H, BolC8t48320H, BolC8t51323H, BolC9t59677H

A-type ARR response negative regulator (21):
BolC1t03169H, BolC3t15093H, BolC3t15140H, BolC3t18636H, BolC3t18945H, BolC4t21906H, BolC4t25095H, BolC4t25194H, BolC4t28392H, BolC5t29611H, BolC5t30445H, BolC6t37569H, BolC6t38424H, BolC6t39927H, BolC8t49006H, BolC8t49538H, BolC8t49938H, BolC8t50791H, BolC8t50851H, BolC8t52423H, BolC9t55133H

MapMan bin: Phytohormone action > cytokinin > perception and signal transduction
Identifier: 11.4.2
Parent bin: Phytohormone action > cytokinin
Child terms with annotated genes: Phytohormone action > cytokinin > perception and signal transduction > receptor protein (AHK) (4); Phytohormone action > cytokinin > perception and signal transduction > signal transducer (AHP) (8); Phytohormone action > cytokinin > perception and signal transduction > B-type ARR response activator (18); Phytohormone action > cytokinin > perception and signal transduction > A-type ARR response negative regulator (21)
